# Naphthalene degradation - Amycolatopsis bartoniae
KEGG pathway abar00626
Organism: Amycolatopsis bartoniae (Prokaryotes > Bacteria > Actinomycetota > Amycolatopsis)
Genes are placed on KEGG's reference pathway by orthology. The organism may not use every step.
Class: Metabolism > Xenobiotics biodegradation and metabolism

## Reactions
- 1-Hydroxymethylnaphthalene => 1-Naphthaldehyde. 1-Hydroxymethylnaphthalene + NAD+ <=> 1-Naphthaldehyde + NADH + H+ (R06917, EC 1.1.1.1). Catalysed by S-(hydroxymethyl)glutathione dehydrogenase / alcohol dehydrogenase: AMYBAR_005694; alcohol dehydrogenase, propanol-preferring: AMYBAR_003883, AMYBAR_004013, AMYBAR_006663.
- (2-Naphthyl)methanol => 2-Naphthaldehyde. (2-Naphthyl)methanol + NAD+ <=> 2-Naphthaldehyde + NADH + H+ (R06927, EC 1.1.1.1). Catalysed by S-(hydroxymethyl)glutathione dehydrogenase / alcohol dehydrogenase: AMYBAR_005694; alcohol dehydrogenase, propanol-preferring: AMYBAR_003883, AMYBAR_004013, AMYBAR_006663.
